One carbon pool by folate in Candidatus Pseudothioglobus singularis PS1
Subsystem of KBase model GCF_001281385.1, a genome-scale metabolic model of Candidatus Pseudothioglobus singularis PS1. It holds 8 reactions and 7 genes.
The model file names no subsystems; reactions are grouped by the subsystem or pathway that their identifiers have in BiGG, VMH, KEGG or MetaCyc, so a group may be only a fragment of its pathway.

1. 5-methyltetrahydrofolate:NADP+ oxidoreductase, EC 1.5.1.20
   NADP + 5-Methyltetrahydrofolate <-> NADPH + H+ + 5-10-Methylenetetrahydrofolate  (cytosol)
   Genes: W908_RS08005
   KEGG R01224

2. 5,10-methylenetetrahydrofolate:NADP+ oxidoreductase, EC 1.5.1.5
   NADP + 5-10-Methylenetetrahydrofolate <-> NADPH + 5-10-Methenyltetrahydrofolate  (cytosol)
   Genes: W908_RS05585 and W908_RS06655
   KEGG R01220

3. 5,10-Methenyltetrahydrofolate 5-hydrolase(decyclizing), EC 3.5.4.9
   H2O + 5-10-Methenyltetrahydrofolate <-> H+ + 10-Formyltetrahydrofolate  (cytosol)
   Genes: W908_RS07980 or (W908_RS05585 and W908_RS06655)
   KEGG R01655

4. Formate:tetrahydrofolate ligase (ADP-forming), EC 6.3.4.3
   ATP + Formate + Tetrahydrofolate <-> ADP + Phosphate + 10-Formyltetrahydrofolate  (cytosol)
   Genes: W908_RS07980
   KEGG R00943

5. 5-methyltetrahydrofolate:NAD+ oxidoreductase, EC 1.5.1.20
   NAD + 5-Methyltetrahydrofolate <-> NADH + H+ + 5-10-Methylenetetrahydrofolate  (cytosol)
   Genes: W908_RS08005
   KEGG R07168

6. 5-Formyltetrahydrofolate cyclo-ligase (ADP-forming), EC 6.3.3.2
   ATP + 5-Formyltetrahydrofolate -> ADP + Phosphate + 5-10-Methenyltetrahydrofolate  (cytosol)
   Genes: W908_RS07485
   KEGG R02301

7. 5,6,7,8-Tetrahydrofolate:NADP+ oxidoreductase, EC 1.5.1.3
   NADP + Tetrahydrofolate <-> NADPH + H+ + Dihydrofolate  (cytosol)
   Genes: W908_RS03500 or W908_RS07770
   KEGG R00939

8. Dihydrofolate:NADP+ oxidoreductase, EC 1.5.1.3
   NADP + Dihydrofolate <-> NADPH + H+ + Folate  (cytosol)
   Genes: W908_RS03500 or W908_RS07770
   KEGG R02236